Pathway: Alanine, aspartate and glutamate metabolism - Leuconostoc koreense
KEGG pathway lkn00250
Organism: Leuconostoc koreense (Prokaryotes > Bacteria > Bacilli > Leuconostoc)
Projected from a reference pathway through KEGG orthologs, so not all of it need apply to this organism.
Only part of this genome's gene assignments is listed here.
Class: Metabolism > Amino acid metabolism

Reactions
L-Glutamate => L-Glutamine. ATP + L-Glutamate + Ammonia <=> ADP + Orthophosphate + L-Glutamine (R00253, EC 6.3.1.2). Catalysed by glutamine synthetase: glnA (FGL74_08110).
L-Glutamine => Ammonia + L-Glutamate. L-Glutamine + H2O <=> L-Glutamate + Ammonia (R00256, EC 3.5.1.2). Catalysed by phosphoribosylformylglycinamidine synthase subunit PurQ / glutaminase: purQ (FGL74_08135).
L-Glutamine => D-Glucosamine 6-phosphate. L-Glutamine + D-Fructose 6-phosphate <=> L-Glutamate + D-Glucosamine 6-phosphate (R00768, EC 2.6.1.16). Catalysed by glutamine---fructose-6-phosphate transaminase (isomerizing): glmS (FGL74_07955).
L-Glutamine => 5-Phosphoribosylamine. 5-Phosphoribosylamine + Diphosphate + L-Glutamate <=> L-Glutamine + 5-Phospho-alpha-D-ribose 1-diphosphate + H2O (R01072, EC 2.4.2.14). Catalysed by amidophosphoribosyltransferase: FGL74_08145.
L-Aspartate => Fumarate. L-Aspartate <=> Fumarate + Ammonia (R00490, EC 4.3.1.1). Catalysed by aspartate ammonia-lyase: FGL74_05225.
L-Aspartate => N6-(1,2-Dicarboxyethyl)-AMP. GTP + IMP + L-Aspartate <=> GDP + Orthophosphate + N6-(1,2-Dicarboxyethyl)-AMP (R01135, EC 6.3.4.4). Catalysed by adenylosuccinate synthase: FGL74_02045.
N6-(1,2-Dicarboxyethyl)-AMP => Fumarate. N6-(1,2-Dicarboxyethyl)-AMP <=> Fumarate + AMP (R01083, EC 4.3.2.2). Catalysed by adenylosuccinate lyase: purB (FGL74_01810).
L-Aspartate => N-(L-Arginino)succinate. ATP + L-Citrulline + L-Aspartate <=> AMP + Diphosphate + N-(L-Arginino)succinate (R01954, EC 6.3.4.5). Catalysed by argininosuccinate synthase: FGL74_02040.
N-(L-Arginino)succinate => Fumarate. N-(L-Arginino)succinate <=> Fumarate + L-Arginine (R01086, EC 4.3.2.1). Catalysed by argininosuccinate lyase: argH (FGL74_02035).
